IL19
Organism: Equus caballus

Receptors in cell-cell communication lists:
IL20RA: listed by ConnectomeDB2025; inferred from the human pair; PMID 11564763, 12351624
IL20RB: listed by ConnectomeDB2025; inferred from the human pair; PMID 11564763, 12351624